Proximal tubule bicarbonate reclamation - Ornithorhynchus anatinus (platypus)
KEGG pathway oaa04964
Organism: Ornithorhynchus anatinus (platypus) (Eukaryotes > Animals > Mammals > Monotremata)
Projected from a reference pathway through KEGG orthologs, so not all of it need apply to this organism.
Class: Organismal Systems > Excretory system

One of the major tasks of the renal proximal tubule (PT) is to secrete acid into the tubule lumen, thereby reabsorbing approximately 80% of the filtered bicarbonate (HCO3(-)), as well as generating "new HCO3(-)" for regulating blood pH. In the tubular lumen, filtered HCO3(-) combines with H(+) in a reaction catalyzed by CA IV. The CO2 thus produced rapidly diffuses into the tubular cells and is combined with water to produce intracellular H(+) and HCO3(-), catalyzed by soluble cytoplasmic CA II. HCO3(-) is then cotransported with Na(+) into blood via the NBC-1. The intracellular H(+) produced by CA II is secreted into the tubular lumen predominantly via the NHE-3. The PT creates the "new HCO3(-)" by taking glutamine and metabolizing it to two molecules each of NH4(+) and HCO3(-). The NH4(+) is excreted into the tubular lumen, and the HCO3(-) , which is "new HCO3(-) ," is returned to the blood, where it replaces the HCO3(-) lost earlier in the titration of nonvolatile acids.

[Genes]
SLC9A3 (100092285): sodium/hydrogen exchanger 3-like [K12040]
AQP1 (100092461): aquaporin-1-like [K09864]
SLC4A4 (100078786): electrogenic sodium bicarbonate cotransporter 1-like [K13575]
ATP1B1 (100083662): sodium/potassium-transporting ATPase subunit beta-1-like [K01540]
ATP1B3 (100078595): sodium/potassium-transporting ATPase subunit beta-3-like [K01540]
ATP1B4 (100079079): protein ATP1B4-like [K01540]
SLC38A3 (100077697): solute carrier family 38, member 3 [K13576]
GLS (100088607): glutaminase kidney isoform [K01425; EC 3.5.1.2]
100076659: glutamate dehydrogenase 1 [K00261; EC 1.4.1.3]
MDH1 (100082315): malate dehydrogenase 1, NAD (soluble) [K00025; EC 1.1.1.37]
PCK1 (100073969): phosphoenolpyruvate carboxykinase [K01596; EC 4.1.1.32]
PCK2 (100088404): phosphoenolpyruvate carboxykinase 2 (mitochondrial) [K01596; EC 4.1.1.32]

[Compounds on the reference map, across all species]
H2O; CO2; Ammonia; L-Glutamate; 2-Oxoglutarate; Oxaloacetate; L-Glutamine; Phosphoenolpyruvate; H+; (S)-Malate; Potassium cation; alpha-D-Glucose; HCO3-; Cl-; Sodium cation; Carbonic acid; NH4OH

[Related pathways]
Glycolysis / Gluconeogenesis; Citrate cycle (TCA cycle); Tight junction
